Pathway: Cornified envelope formation - Silurus meridionalis (southern catfish)
KEGG pathway smeo04382
Organism: Silurus meridionalis (southern catfish) (Eukaryotes > Animals > Fishes > Siluriformes)
The steps and any description are KEGG's general ones. This genome's genes are matched to them by orthology.
Class: Organismal Systems > Development and regeneration

[Interactions and regulation (reference wiring, genes placed by orthology)]
- Ultra-long-chain omega-hydroxy fatty acid binds the complex of krt8 group (krt8, 124384439 [KRT2], 124392542 [KRT2], 124398622 [KRT2], 124399356 [KRT2], si:dkey-222f2.1) + dsg2.1/dsg2l/124387805 [DSG2].

[Genes]
- sptlc2a (124390035): serine palmitoyltransferase 2 [K00654; EC 2.3.1.50]
- sptlc1 (124393146): serine palmitoyltransferase 1 [K00654; EC 2.3.1.50]
- ugcg (124393087): ceramide glucosyltransferase [K00720; EC 2.4.1.80]
- gba1 (124385198): lysosomal acid glucosylceramidase isoform X1 [K01201; EC 3.2.1.45]
- furina (124391538): furin (paired basic amino acid cleaving enzyme) a [K01349; EC 3.4.21.75]
- furinb (124392804): LOW QUALITY PROTEIN: furin (paired basic amino acid cleaving enzyme) b [K01349; EC 3.4.21.75]
- capn1b (124379880): LOW QUALITY PROTEIN: calpain-1 catalytic subunit b [K01367; EC 3.4.22.52]
- capn1 (124387228): calpain-1 catalytic subunit [K01367; EC 3.4.22.52]
- 124389812: calpain-1 catalytic subunit-like [K01367; EC 3.4.22.52]
- si:dkeyp-50d11.2 (124398377): calpain-1 catalytic subunit [K01367; EC 3.4.22.52]
- blmh (124395024): bleomycin hydrolase [K01372; EC 3.4.22.40]
- padi2 (124382893): protein-arginine deiminase type-2 isoform X1 [K01481; EC 3.5.3.15]
- hal (124391933): LOW QUALITY PROTEIN: histidine ammonia-lyase [K01745; EC 4.3.1.3]
- 124401114: histidine ammonia-lyase-like [K01745; EC 4.3.1.3]
- 124401544: LOW QUALITY PROTEIN: histidine ammonia-lyase-like [K01745; EC 4.3.1.3]
- ppp2r1ba (124379026): protein phosphatase 2, regulatory subunit A, beta a isoform X1 [K03456]
- ppp2r1bb (124394500): serine/threonine-protein phosphatase 2A 65 kDa regulatory subunit A beta isoform [K03456]
- ppp2r2ca (124381671): protein phosphatase 2, regulatory subunit B, gamma a [K04354]
- ppp2r2cb (124386345): serine/threonine-protein phosphatase 2A 55 kDa regulatory subunit B beta isoform [K04354]
- 124386466: serine/threonine-protein phosphatase 2A 55 kDa regulatory subunit B beta isoform isoform X1 [K04354]
- ppp2r2d (124388607): serine/threonine-protein phosphatase 2A 55 kDa regulatory subunit B delta isoform [K04354]
- ppp2r2ab (124393592): serine/threonine-protein phosphatase 2A 55 kDa regulatory subunit B alpha isoform isoform X1 [K04354]
- ppp2r2bb (124397574): protein phosphatase 2, regulatory subunit B, beta b isoform X1 [K04354]
- ppp2caa (124392613): protein phosphatase 2 catalytic subunit alpha a [K04382; EC 3.1.3.16]
- ppp2cb (124393281): serine/threonine-protein phosphatase 2A catalytic subunit beta isoform [K04382; EC 3.1.3.16]
- kdsr (124387207): 3-ketodihydrosphingosine reductase [K04708; EC 1.1.1.102]
- 124399147: protein-glutamine gamma-glutamyltransferase K-like [K05619; EC 2.3.2.13]
- tgm1l1 (124402935): protein-glutamine gamma-glutamyltransferase K isoform X1 [K05619; EC 2.3.2.13]
- tgm5l (124393546): transglutaminase 5, like [K05622; EC 2.3.2.13]
- 124382691: ATP-binding cassette, subfamily A (ABC1), member 12 [K05646]
- tjp1a (124380202): LOW QUALITY PROTEIN: tight junction protein ZO-1 [K05701]
- tjp1b (124392805): tight junction protein ZO-1 isoform X1 [K05701]
- cldn12 (124375309): LOW QUALITY PROTEIN: claudin-12 [K06087]
- cldn35 (124376399): claudin-4 [K06087]
- 124376527: claudin-20 [K06087]
- cldng (124378319): claudin-like protein ZF-A9 [K06087]
- cldn10c (124382798): claudin-10 [K06087]
- 124382799: claudin-10-like isoform X1 [K06087]
- 124398387: claudin-like protein ZF-A89 [K06087]
- 124403255: claudin-like protein ZF-A89 [K06087]
- oclnb (124380428): occludin b [K06088]
- si:ch73-61d6.3 (124399384): occludin [K06088]
- col4a2 (124382679): collagen alpha-2(IV) chain isoform X1 [K06237]
- col4a1 (124382680): collagen alpha-1(IV) chain [K06237]
- col4a5 (124387186): collagen alpha-5(IV) chain isoform X1 [K06237]
- col4a6 (124387326): collagen alpha-6(IV) chain isoform X1 [K06237]
- col4a4 (124394562): collagen alpha-1(I) chain [K06237]
- col4a3 (124394829): collagen alpha-3(IV) chain [K06237]
- 124386972: laminin, alpha 3/5 [K06240]
- lama5 (124398761): laminin, alpha 3/5 [K06240]
- lamb3 (124401956): laminin, beta 3 [K06244]
- lamc2 (124386718): laminin, gamma 2 [K06246]
- itga6b (124378075): integrin alpha-6b isoform X1 [K06485]
- itga6a (124383362): LOW QUALITY PROTEIN: integrin alpha-6 [K06485]
- 124386257: integrin alpha-6-like isoform X1 [K06485]
- itga6l (124386258): integrin alpha-6 [K06485]
- itgb4 (124400367): LOW QUALITY PROTEIN: integrin beta-4 [K06525]
- dsg2.1 (124376697): desmoglein-2.1 [K07597]
- dsg2l (124387804): desmoglein-2 [K07597]
- 124387805: desmoglein-2-like [K07597]
- col17a1a (124378618): collagen type XVII alpha [K07603]
- col17a1b (124394920): collagen type XVII alpha [K07603]
- 124375874: keratin, type I cytoskeletal 50 kDa-like [K07604]
- 124375875: keratin, type I cytoskeletal 13-like [K07604]
- 124375983: keratin, type I cytoskeletal 13-like [K07604]
- 124376338: keratin, type I cytoskeletal 13-like [K07604]
- 124376348: keratin, type I cytoskeletal 13-like [K07604]
- 124376385: keratin, type I cytoskeletal 13-like [K07604]
- krt97 (124379873): keratin 97 isoform X1 [K07604]
- krt1-c5 (124380671): keratin, type 1, gene c5 isoform X1 [K07604]
- krt18b (124383457): keratin, type I cytoskeletal 18b [K07604]
- 124391348: keratin, type I cytoskeletal 13-like [K07604]
- 124391349: keratin, type I cytoskeletal 50 kDa-like [K07604]
- 124391350: LOW QUALITY PROTEIN: keratin, type I cytoskeletal 19-like [K07604]
- 124391368: keratin, type I cytoskeletal 19-like [K07604]
- si:ch211-243g18.2 (124393037): keratin, type I cytoskeletal 18-A [K07604]
- 124399101: LOW QUALITY PROTEIN: keratin, type I cytoskeletal 18-like [K07604]
- 124384439: keratin, type II cytoskeletal 8-like [K07605]
- 124392542: keratin, type II cytoskeletal 8-like [K07605]
- 124398622: keratin, type II cytoskeletal 8-like [K07605]
- krt8 (124399099): keratin, type II cytoskeletal 8 [K07605]
- 124399356: intermediate filament protein ON3-like [K07605]
- si:dkey-222f2.1 (124402276): intermediate filament protein ON3 [K07605]
- st14 (124394131): suppressor of tumorigenicity 14 protein homolog isoform X1 [K08670; EC 3.4.21.109]
- st14a (124395575): ST14 transmembrane serine protease matriptase a [K08670; EC 3.4.21.109]
- st14b (124398421): ST14 transmembrane serine protease matriptase b [K08670; EC 3.4.21.109]
- pcsk6 (124391561): proprotein convertase subtilisin/kexin type 6 isoform X1 [K08672; EC 3.4.21.-]
- ephx2 (124390354): bifunctional epoxide hydrolase 2 [K08726; EC 3.3.2.10, 3.1.3.76]
- slc27a1a (124375907): solute carrier family 27 (fatty acid transporter), member 1/4 [K08745; EC 6.2.1.-]
- slc27a4 (124393817): solute carrier family 27 (fatty acid transporter), member 1/4 [K08745; EC 6.2.1.-]
- 124376118: junction plakoglobin-like isoform X1 [K10056]
- jupa (124390836): junction plakoglobin a isoform X1 [K10056]
- elovl1b (124390904): elongation of very long chain fatty acids protein 1b isoform X1 [K10247; EC 2.3.1.199]
- elovl1a (124403233): elongation of very long chain fatty acids protein 1a [K10247; EC 2.3.1.199]
- elovl4a (124384255): elongation of very long chain fatty acids protein 4a [K10249; EC 2.3.1.199]
- elovl4b (124398987): elongation of very long chain fatty acids protein 4b [K10249; EC 2.3.1.199]
- elovl8b (124400514): ELOVL fatty acid elongase 8b [K10249; EC 2.3.1.199]
- dspa (124388149): LOW QUALITY PROTEIN: desmoplakin [K10381]
- wu:fi04e12 (124400923): desmoplakin [K10381]
- dst (124396472): dystonin isoform X1 [K10382]
- evplb (124381896): envoplakin [K10383]
- evpla (124398865): envoplakin a [K10383]
- ppl (124396929): LOW QUALITY PROTEIN: periplakin [K10386]
- pkp1b (124389779): plakophilin-1 [K10387]
- pleca (124376093): plectin a isoform X1 [K10388]
- plecb (124384171): LOW QUALITY PROTEIN: plectin [K10388]
- ppp2r3b (124382642): serine/threonine-protein phosphatase 2A regulatory subunit B'' subunit beta isoform X1 [K11583]
- ppp2r3c (124390472): serine/threonine-protein phosphatase 2A regulatory subunit B'' subunit gamma [K11583]
- ppp2r3a (124394867): serine/threonine-protein phosphatase 2A regulatory subunit B'' subunit alpha isoform X1 [K11583]
- ppp2r5cb (124376591): protein phosphatase 2, regulatory subunit B', gamma b isoform X1 [K11584]
- ppp2r5ea (124376659): protein phosphatase 2, regulatory subunit B', epsilon [K11584]
- ppp2r5a (124377058): serine/threonine-protein phosphatase 2A 56 kDa regulatory subunit alpha isoform [K11584]
- ppp2r5b (124387693): serine/threonine-protein phosphatase 2A 56 kDa regulatory subunit beta isoform [K11584]
- ppp2r5d (124397584): serine/threonine-protein phosphatase 2A 56 kDa regulatory subunit delta isoform [K11584]
- ppp2r5eb (124399535): protein phosphatase 2, regulatory subunit B', epsilon [K11584]
- pkp2 (124392516): LOW QUALITY PROTEIN: plakophilin-2 [K12642]
- abhd5a (124385066): 1-acylglycerol-3-phosphate O-acyltransferase ABHD5 isoform X1 [K13699; EC 2.3.1.51]
- abhd5b (124396958): 1-acylglycerol-3-phosphate O-acyltransferase ABHD5 [K13699; EC 2.3.1.51]
- col7a1 (124385245): collagen type VII alpha [K16628]
- gba2 (124387012): non-lysosomal glucosylceramidase [K17108; EC 3.2.1.45]
- s100a10a (124381773): protein S100-A10 [K17274]
- s100a10b (124384246): protein S100-A10 [K17274]
- s100s (124382086): protein S100-A1 [K23758]
- 124384144: protein S100-A1 [K23758]
- 124384146: protein S100-A1 [K23758]
- s100t (124384244): protein S100-A1 [K23758]
- s100a11 (124382108): protein S100-A11/13 [K23765]
- s100u (124382087): protein S100-A16 [K23768]
- si:ch211-105c13.3 (124384242): protein S100-A16 [K23768]
- cers3a (124391432): ceramide synthase 2 [K24622; EC 2.3.1.297, 2.3.1.298]
- cers3b (124395980): LOW QUALITY PROTEIN: ceramide synthase 2 [K24622; EC 2.3.1.297, 2.3.1.298]
- 124399834: kazrin [K28344]
- pkp3b (124379909): plakophilin 3 [K28841]
- pkp3a (124392460): plakophilin 3 [K28841]
